A KEGG organism pathway
Organism: Ectopseudomonas toyotomiensis (Prokaryotes > Bacteria > other Gammaproteobacteria > Ectopseudomonas)
Derived from the reference map by orthology, which does not show that the pathway is active here.

[Reactions]
- 1D-myo-Inositol 3-phosphate => myo-Inositol. 1D-myo-Inositol 3-phosphate + H2O <=> myo-Inositol + Orthophosphate (R01187, EC 3.1.3.25). Catalysed by myo-inositol-1(or 4)-monophosphatase: JWV26_04365.
- Inositol 1-phosphate => myo-Inositol. Inositol 1-phosphate + H2O <=> myo-Inositol + Orthophosphate (R01185, EC 3.1.3.25). Catalysed by myo-inositol-1(or 4)-monophosphatase: JWV26_04365.
- 3-Oxopropanoate => Acetyl-CoA. 3-Oxopropanoate + CoA + NAD+ <=> Acetyl-CoA + CO2 + NADH + H+ (R00705, EC 1.2.1.18, 1.2.1.27). Catalysed by malonate-semialdehyde dehydrogenase (acetylating) / methylmalonate-semialdehyde dehydrogenase: JWV26_05510, JWV26_17515.
- 3-Oxopropanoate => Acetyl-CoA. 3-Oxopropanoate + CoA + NADP+ <=> Acetyl-CoA + CO2 + NADPH + H+ (R00706, EC 1.2.1.18). Catalysed by malonate-semialdehyde dehydrogenase (acetylating) / methylmalonate-semialdehyde dehydrogenase: JWV26_05510, JWV26_17515.
- Glycerone phosphate => D-Glyceraldehyde 3-phosphate. D-Glyceraldehyde 3-phosphate <=> Glycerone phosphate (R01015, EC 5.3.1.1). Catalysed by triosephosphate isomerase (TIM): JWV26_05110.
- myo-Inositol 4-phosphate => myo-Inositol. myo-Inositol 4-phosphate + H2O <=> myo-Inositol + Orthophosphate (R01186, EC 3.1.3.25). Catalysed by myo-inositol-1(or 4)-monophosphatase: JWV26_04365.
- Phytic acid => D-myo-Inositol 1,2,4,5,6-pentakisphosphate. Phytic acid + H2O <=> D-myo-Inositol 1,2,4,5,6-pentakisphosphate + Orthophosphate (R03371, EC 3.1.3.8). Catalysed by 3-phytase: JWV26_07365.

This pathway is Inositol phosphate metabolism - Ectopseudomonas toyotomiensis.
KEGG pathway pty00562
Class: Metabolism > Carbohydrate metabolism
